Complex: Predicted complex CA1-KCNG4
Organism: Homo sapiens
Complex Portal accession: CPX-12060

Components:
CA1 (Carbonic anhydrase 1, UniProt P00915)
KCNG4 (Voltage-gated potassium channel regulatory subunit KCNG4, UniProt Q8TDN1)

hu.MAP: huMAP3_05909.1
Evidence: machine learning method evidence used in automatic assertion (ECO:0008004)